A KEGG organism pathway
Organism: Loxodonta africana (African savanna elephant) (Eukaryotes > Animals > Mammals > Proboscidea)
Genes are placed on KEGG's reference pathway by orthology. The organism may not use every step.

Interactions and regulation (reference wiring, genes placed by orthology)
  Key: -> activation, -| inhibition, => induced expression, =| repressed expression, --- binding, -+- dissociation, ..> indirect effect, -/- lost interaction, ... state change.
  HTT -/- REST
  the complex of REST + RCOR1 + SIN3A + HDAC1/HDAC2 =| BDNF
  HTT -/- the complex of CLTA group (CLTA, CLTB, CLTCL1, CLTC) + AP2A1 group (AP2A1, AP2A2, AP2B1, AP2M1, AP2S1) + HIP1
  HTT -> MAPK9/MAPK10/MAPK8
  MAPK9/MAPK10/MAPK8 -| KIF5A group (KIF5A, KIF5C, KIF5B, KLC1, KLC2, KLC4) (phosphorylation)
  HTT -/- HIP1
  the complex of HIP1 + IFT57 + CASP8/100663575 [CASP8] -> CASP3
  the complex of CREB1 group (CREB1, CREB3L1, CREB3L2, CREB3L3, CREB3L4, CREB3, CREB5) + HTT + TAF4/TAF4B -/- PPARGC1A
  PPARGC1A -/- TFAM; NRF1; SOD1; SOD2; GPX2 group (GPX2, GPX6, GPX8, GPX7, GPX3, GPX1)
  HTT -| STX1A
  STX1A -| CACNA1B
  the complex of HTT + TP53 => BAX; BBC3
  L-Glutamate -> GRM5; GRIN1/GRIN2B; GRIA1 group (GRIA1, GRIA2, GRIA3, GRIA4)
  GRM5 -> GNAQ
  GNAQ -> PLCB3 group (PLCB3, PLCB2, PLCB4, PLCB1)
  PLCB3 group -> D-myo-Inositol 1,4,5-trisphosphate
  D-myo-Inositol 1,4,5-trisphosphate -> ITPR1
  DLG4 -> GRIN1/GRIN2B
  Calcium cation -> TGM2
  HTT -> ITPR1
  HTT -| SDHA group (SDHA, SDHB, SDHC, SDHD, 100655924 [SDHD]); CYTB group (CYTB, 100667241 [UQCRFS1], 100666414 [CYC1], 100674803 [QCR1], 100668947 [QCR2], 100676911 [QCR6], 100669937 [QCR7], 100662438 [QCR8], 100659857 [QCR9], 100666038 [QCR10])
  HTT -| KCNJ10 (indirect effect)
  the complex of ERN1 + TRAF2 -> MAP3K5
  MAP3K5 -> MAP2K7
  MAP2K7 -> MAPK9/MAPK10/MAPK8 (phosphorylation)
  HTT -> MAP3K10
  HTT -| the complex of PSMA6 group (PSMA6, PSMA2, PSMA4, PSMA7, PSMA8, PSMA5, PSMA1, PSMA3, PSMB6, PSMB7, PSMB3, PSMB2, PSMB5, PSMB1, PSMB4) + PSMC2 group (PSMC2, PSMC1, PSMC4, PSMC6, PSMC3, PSMC5, PSMD2, PSMD1, PSMD3, PSMD9, PSMD12, PSMD11, PSMD6, PSMD7, PSMD13, PSMD4, PSMD14, PSMD8, ADRM1, SEM1)
  MAP3K10 -> MAP2K7 (phosphorylation)
  100654286 [CYC]/100657132 [CYC] -> CASP9
  CASP9 -> CASP3
  APAF1 -> CASP9
  MTOR -| the complex of ULK1/ULK2 + ATG13 + RB1CC1 + ATG101 (phosphorylation)
  AMBRA1 -> BECN2/BECN1 (phosphorylation)
  HTT -| BECN2/BECN1
  ATG2B/ATG2A --- WIPI2/WIPI1
  RB1CC1 -> the complex of BECN2/BECN1 + PIK3R4 + NRBF2 + PIK3C3 + ATG14 (phosphorylation)
  the complex of BECN2/BECN1 + PIK3R4 + NRBF2 + PIK3C3 + ATG14 -> 1-Phosphatidyl-1D-myo-inositol 3-phosphate
  1-Phosphatidyl-1D-myo-inositol 3-phosphate -> WIPI2/WIPI1

Genes
  SDHA (100141371): succinate dehydrogenase [ubiquinone] flavoprotein subunit, mitochondrial [K00234; EC 1.3.5.1]
  SDHB (100141376): succinate dehydrogenase [ubiquinone] iron-sulfur subunit, mitochondrial [K00235; EC 1.3.5.1]
  SDHC (100672637): succinate dehydrogenase cytochrome b560 subunit, mitochondrial [K00236]
  100655924: succinate dehydrogenase (ubiquinone) membrane anchor subunit [K00237]
  SDHD (100668090): succinate dehydrogenase [ubiquinone] cytochrome b small subunit, mitochondrial [K00237]
  100667241: ubiquinol-cytochrome c reductase iron-sulfur subunit [K00411; EC 7.1.1.8]
  CYTB (808783): cytochrome b [K00412]
  100666414: ubiquinol-cytochrome c reductase cytochrome c1 subunit [K00413]
  100674803: ubiquinol-cytochrome c reductase core subunit 1 [K00414]
  100668947: ubiquinol-cytochrome c reductase core subunit 2 [K00415]
  100676911: ubiquinol-cytochrome c reductase subunit 6 [K00416]
  100669937: ubiquinol-cytochrome c reductase subunit 7 [K00417]
  100662438: ubiquinol-cytochrome c reductase subunit 8 [K00418]
  100659857: ubiquinol-cytochrome c reductase subunit 9 [K00419]
  100666038: ubiquinol-cytochrome c reductase subunit 10 [K00420]
  GPX2 (100656291): glutathione peroxidase [K00432; EC 1.11.1.9]
  GPX6 (100665742): glutathione peroxidase [K00432; EC 1.11.1.9]
  GPX8 (100667201): glutathione peroxidase [K00432; EC 1.11.1.9]
  GPX7 (100667786): glutathione peroxidase [K00432; EC 1.11.1.9]
  GPX3 (100674572): glutathione peroxidase [K00432; EC 1.11.1.9]
  GPX1 (100677731): glutathione peroxidase [K00432; EC 1.11.1.9]
  PIK3C3 (100675552): phosphatidylinositol 3-kinase catalytic subunit type 3 [K00914; EC 2.7.1.137]
  APAF1 (100665091): apoptotic protease-activating factor 1 isoform X2 [K02084]
  ATP6 (808788): ATP synthase F0 subunit 6 [K02126]
  ATP5PB (100675936): ATP synthase F(0) complex subunit B1, mitochondrial isoform X1 [K02127]
  ATP5MC3 (100657700): ATP synthase F(0) complex subunit C3, mitochondrial [K02128]
  ATP5MC2 (100663668): ATP synthase F(0) complex subunit C2, mitochondrial isoform X2 [K02128]
  ATP5MC1 (100675957): ATP synthase F(0) complex subunit C1, mitochondrial [K02128]
  ATP5PF (100657531): ATP synthase-coupling factor 6, mitochondrial [K02131]
  ATP5F1A (100666715): ATP synthase subunit alpha, mitochondrial [K02132]
  ATP5F1B (100673733): ATP synthase subunit beta, mitochondrial [K02133; EC 7.1.2.2]
  ATP5F1D (100676000): ATP synthase subunit delta, mitochondrial [K02134]
  ATP5F1E (100669509): ATP synthase subunit epsilon, mitochondrial [K02135]
  111748544: F-type H+-transporting ATPase subunit epsilon [K02135]
  111749757: F-type H+-transporting ATPase subunit epsilon [K02135]
  ATP5F1C (100655730): ATP synthase subunit gamma, mitochondrial isoform X1 [K02136]
  ATP5PO (100670894): ATP synthase subunit O, mitochondrial isoform X1 [K02137]
  ATP5PD (100658039): ATP synthase subunit d, mitochondrial [K02138]
  BAX (100673560): apoptosis regulator BAX [K02159]
  CASP3 (100672256): caspase-3 isoform X2 [K02187; EC 3.4.22.56]
  COX1 (808791): cytochrome c oxidase subunit I [K02256; EC 7.1.1.9]
  COX2 (808790): cytochrome c oxidase subunit II [K02261]
  COX3 (808787): cytochrome c oxidase subunit III [K02262]
  100655578: cytochrome c oxidase subunit 4 [K02263]
  100659426: cytochrome c oxidase subunit 4 [K02263]
  100659010: cytochrome c oxidase subunit 5b [K02265]
  100663363: cytochrome c oxidase subunit 6a [K02266]
  100674944: cytochrome c oxidase subunit 6a [K02266]
  100656914: cytochrome c oxidase subunit 6b [K02267]
  100676021: cytochrome c oxidase subunit 6b [K02267]
  100673278: cytochrome c oxidase subunit 6c [K02268]
  100657307: cytochrome c oxidase subunit 7a [K02270]
  COX7A2L (100659078): cytochrome c oxidase subunit 7a [K02270]
  100663191: cytochrome c oxidase subunit 7a [K02270]
  100658215: cytochrome c oxidase subunit 7b [K02271]
  100666763: cytochrome c oxidase subunit 7b [K02271]
  111749980: cytochrome c oxidase subunit 7c [K02272]
  100665257: cytochrome c oxidase subunit 8 [K02273]
  PSMA1 (100673778): proteasome subunit alpha type-1 [K02725; EC 3.4.25.1]
  PSMA2 (100674793): proteasome subunit alpha type-2 [K02726; EC 3.4.25.1]
  PSMA3 (100668345): proteasome subunit alpha type-3 [K02727; EC 3.4.25.1]
  PSMA4 (100675388): proteasome subunit alpha type-4 [K02728; EC 3.4.25.1]
  PSMA5 (100667388): proteasome subunit alpha type-5 [K02729; EC 3.4.25.1]
  PSMA6 (100674800): proteasome subunit alpha type-6 isoform X1 [K02730; EC 3.4.25.1]
  PSMA7 (100667263): proteasome subunit alpha type-7 [K02731; EC 3.4.25.1]
  PSMA8 (100677532): proteasome subunit alpha type-7-like isoform X2 [K02731; EC 3.4.25.1]
  PSMB1 (100675710): proteasome subunit beta type-1 [K02732; EC 3.4.25.1]
  PSMB2 (100675396): proteasome subunit beta type-2 [K02734; EC 3.4.25.1]
  PSMB3 (100657374): proteasome subunit beta type-3 [K02735; EC 3.4.25.1]
  PSMB4 (100668161): proteasome subunit beta type-4 [K02736; EC 3.4.25.1]
  PSMB5 (100667823): proteasome subunit beta type-5 [K02737; EC 3.4.25.1]
  PSMB6 (100658596): proteasome subunit beta type-6 isoform X1 [K02738; EC 3.4.25.1]
  PSMB7 (100667667): proteasome subunit beta type-7 [K02739; EC 3.4.25.1]
  POLR2A (100662030): DNA-directed RNA polymerase II subunit RPB1 isoform X1 [K03006; EC 2.7.7.6]
  POLR2L (111751383): LOW QUALITY PROTEIN: DNA-directed RNA polymerases I, II, and III subunit RPABC5 [K03007]
  POLR2J (100669494): DNA-directed RNA polymerase II subunit RPB11-a [K03008]
  POLR2K (100673571): DNA-directed RNA polymerases I, II, and III subunit RPABC4 [K03009]
  POLR2B (100672166): DNA-directed RNA polymerase II subunit RPB2 [K03010; EC 2.7.7.6]
  POLR2C (100676349): DNA-directed RNA polymerase II subunit RPB3 [K03011]
  POLR2D (100674544): DNA-directed RNA polymerase II subunit RPB4 [K03012]
  POLR2E (100674866): DNA-directed RNA polymerases I, II, and III subunit RPABC1 [K03013]
  POLR2F (100667437): DNA-directed RNA polymerases I, II, and III subunit RPABC2 [K03014]
  POLR2G (100670368): DNA-directed RNA polymerase II subunit RPB7 [K03015]
  POLR2H (100676232): DNA-directed RNA polymerases I, II, and III subunit RPABC3 isoform X1 [K03016]
  POLR2I (100658164): DNA-directed RNA polymerase II subunit RPB9 [K03017]
  PSMD2 (100675949): 26S proteasome non-ATPase regulatory subunit 2 [K03028]
  PSMD4 (100668998): 26S proteasome non-ATPase regulatory subunit 4 [K03029]
  PSMD14 (100664059): 26S proteasome non-ATPase regulatory subunit 14 isoform X1 [K03030]
  PSMD8 (100659665): 26S proteasome non-ATPase regulatory subunit 8 [K03031]
  PSMD1 (100658706): 26S proteasome non-ATPase regulatory subunit 1 [K03032]
  PSMD3 (100663713): 26S proteasome non-ATPase regulatory subunit 3 [K03033]
  PSMD12 (100666567): 26S proteasome non-ATPase regulatory subunit 12 [K03035]
  PSMD11 (100667038): LOW QUALITY PROTEIN: 26S proteasome non-ATPase regulatory subunit 11 [K03036]
  PSMD6 (100676035): 26S proteasome non-ATPase regulatory subunit 6 [K03037]
  PSMD7 (100663252): 26S proteasome non-ATPase regulatory subunit 7 [K03038]
  PSMD13 (100657505): 26S proteasome non-ATPase regulatory subunit 13 [K03039]
  PSMC2 (100670501): 26S proteasome regulatory subunit 7 [K03061]
  PSMC1 (100659329): 26S proteasome regulatory subunit 4 [K03062]
  PSMC4 (100662420): 26S proteasome regulatory subunit 6B [K03063]
  PSMC6 (100674424): 26S proteasome regulatory subunit 10B [K03064]
  PSMC3 (100664946): 26S proteasome regulatory subunit 6A isoform X1 [K03065]
  PSMC5 (100669867): 26S proteasome regulatory subunit 8 [K03066]
  TBPL2 (100665593): TATA box-binding protein-like protein 2 [K03120]
  TBPL1 (100668871): TATA box-binding protein-like protein 1 [K03120]
  TBP (100676280): TATA-box-binding protein [K03120]
  TAF4 (100653802): LOW QUALITY PROTEIN: transcription initiation factor TFIID subunit 4 [K03129]
  TAF4B (100677252): transcription initiation factor TFIID subunit 4B isoform X1 [K03129]
  TRAF2 (100670400): TNF receptor-associated factor 2 isoform X2 [K03173; EC 2.3.2.27]
  ND1 (808794): NADH dehydrogenase subunit 1 [K03878; EC 7.1.1.2]
  ND2 (808792): NADH dehydrogenase subunit 2 [K03879; EC 7.1.1.2]
  ND3 (808786): NADH dehydrogenase subunit 3 [K03880; EC 7.1.1.2]
  ND4 (808784): NADH dehydrogenase subunit 4 [K03881; EC 7.1.1.2]
  ND4L (808785): NADH dehydrogenase subunit 4L [K03882; EC 7.1.1.2]
  ND5 (808793): NADH dehydrogenase subunit 5 [K03883; EC 7.1.1.2]
  ND6 (808795): NADH dehydrogenase subunit 6 [K03884; EC 7.1.1.2]
  NDUFS1 (100677530): NADH-ubiquinone oxidoreductase 75 kDa subunit, mitochondrial isoform X1 [K03934; EC 7.1.1.2]
  NDUFS2 (100654713): NADH dehydrogenase [ubiquinone] iron-sulfur protein 2, mitochondrial isoform X1 [K03935; EC 7.1.1.2]
  NDUFS3 (100671569): NADH dehydrogenase [ubiquinone] iron-sulfur protein 3, mitochondrial isoform X1 [K03936; EC 7.1.1.2]
  NDUFS4 (100665872): NADH dehydrogenase [ubiquinone] iron-sulfur protein 4, mitochondrial [K03937]
  NDUFS5 (100669401): NADH dehydrogenase [ubiquinone] iron-sulfur protein 5 [K03938]
  NDUFS6 (100658561): NADH dehydrogenase [ubiquinone] iron-sulfur protein 6, mitochondrial [K03939]
  NDUFS7 (100677129): NADH dehydrogenase [ubiquinone] iron-sulfur protein 7, mitochondrial [K03940; EC 7.1.1.2]
  NDUFS8 (100671885): NADH dehydrogenase [ubiquinone] iron-sulfur protein 8, mitochondrial [K03941; EC 7.1.1.2]
  NDUFV1 (100669323): NADH dehydrogenase [ubiquinone] flavoprotein 1, mitochondrial isoform X1 [K03942; EC 7.1.1.2]
  NDUFV2 (100673749): NADH dehydrogenase [ubiquinone] flavoprotein 2, mitochondrial [K03943; EC 7.1.1.2]
  NDUFV3 (100670560): NADH dehydrogenase [ubiquinone] flavoprotein 3, mitochondrial isoform X1 [K03944]
  NDUFA1 (111751867): NADH dehydrogenase [ubiquinone] 1 alpha subcomplex subunit 1 [K03945]
  NDUFA2 (100654461): NADH dehydrogenase [ubiquinone] 1 alpha subcomplex subunit 2 [K03946]
  NDUFA3 (100661324): NADH dehydrogenase [ubiquinone] 1 alpha subcomplex subunit 3 [K03947]
  100668904: NADH dehydrogenase (ubiquinone) 1 alpha subcomplex subunit 4 [K03948]
  COXFA4 (100669927): cytochrome c oxidase subunit NDUFA4 [K03948]
  COXFA4L2 (100676572): NADH dehydrogenase [ubiquinone] 1 alpha subcomplex subunit 4-like 2 [K03948]
  NDUFA5 (100661044): NADH dehydrogenase [ubiquinone] 1 alpha subcomplex subunit 5 [K03949]
  NDUFA6 (100654354): NADH dehydrogenase [ubiquinone] 1 alpha subcomplex subunit 6 [K03950]
  NDUFA7 (100663654): NADH dehydrogenase [ubiquinone] 1 alpha subcomplex subunit 7 [K03951]
  NDUFA8 (100675084): NADH dehydrogenase [ubiquinone] 1 alpha subcomplex subunit 8 [K03952]
  NDUFA9 (100669755): NADH dehydrogenase [ubiquinone] 1 alpha subcomplex subunit 9, mitochondrial [K03953]
  NDUFA10 (111752617): LOW QUALITY PROTEIN: NADH dehydrogenase [ubiquinone] 1 alpha subcomplex subunit 10, mitochondrial [K03954]
  NDUFAB1 (100671498): acyl carrier protein, mitochondrial [K03955]
  NDUFA11 (100675610): NADH dehydrogenase [ubiquinone] 1 alpha subcomplex subunit 11 [K03956]
  NDUFB1 (100660762): NADH dehydrogenase [ubiquinone] 1 beta subcomplex subunit 1 [K03957]
  NDUFB2 (100664407): NADH dehydrogenase [ubiquinone] 1 beta subcomplex subunit 2, mitochondrial [K03958]
  NDUFB3 (100661123): NADH dehydrogenase [ubiquinone] 1 beta subcomplex subunit 3 isoform X3 [K03959]
  NDUFB4 (100674815): NADH dehydrogenase [ubiquinone] 1 beta subcomplex subunit 4 [K03960]
  NDUFB5 (100669954): NADH dehydrogenase [ubiquinone] 1 beta subcomplex subunit 5, mitochondrial [K03961]
  NDUFB6 (100661329): LOW QUALITY PROTEIN: NADH dehydrogenase [ubiquinone] 1 beta subcomplex subunit 6 [K03962]
  NDUFB7 (100675297): NADH dehydrogenase [ubiquinone] 1 beta subcomplex subunit 7 [K03963]
  NDUFB8 (100663225): NADH dehydrogenase [ubiquinone] 1 beta subcomplex subunit 8, mitochondrial [K03964]
  NDUFB9 (100659326): NADH dehydrogenase [ubiquinone] 1 beta subcomplex subunit 9 [K03965]
  NDUFB10 (100664859): NADH dehydrogenase [ubiquinone] 1 beta subcomplex subunit 10 [K03966]
  NDUFC1 (100676791): NADH dehydrogenase [ubiquinone] 1 subunit C1, mitochondrial [K03967]
  104846185: NADH dehydrogenase (ubiquinone) 1 subunit C1 [K03967]
  NDUFC2 (100664015): NADH dehydrogenase [ubiquinone] 1 subunit C2 [K03968]
  BDNF (100667885): LOW QUALITY PROTEIN: brain-derived neurotrophic factor [K04355]
  CASP8 (100660542): caspase-8 isoform X1 [K04398; EC 3.4.22.61]
  100663575: caspase 8 [K04398; EC 3.4.22.61]
  CASP9 (100656597): caspase-9 isoform X3 [K04399; EC 3.4.22.62]
  MAP3K10 (100673821): mitogen-activated protein kinase kinase kinase 10 isoform X2 [K04418; EC 2.7.11.25]
  MAP3K5 (100658813): mitogen-activated protein kinase kinase kinase 5 isoform X1 [K04426; EC 2.7.11.25]
  MAP2K7 (100673238): dual specificity mitogen-activated protein kinase kinase 7 [K04431; EC 2.7.12.2]
  MAPK9 (100654943): mitogen-activated protein kinase 9 isoform X1 [K04440; EC 2.7.11.24]
  MAPK10 (100673395): mitogen-activated protein kinase 10 isoform X1 [K04440; EC 2.7.11.24]
  MAPK8 (100674229): mitogen-activated protein kinase 8 isoform X1 [K04440; EC 2.7.11.24]
  TP53 (100663725): cellular tumor antigen p53 isoform X1 [K04451]
  EP300 (100661096): LOW QUALITY PROTEIN: histone acetyltransferase p300 [K04498; EC 2.3.1.48]
  CREBBP (100663731): LOW QUALITY PROTEIN: CREB-binding protein [K04498; EC 2.3.1.48]
  HTT (100670335): huntingtin isoform X1 [K04533]
  HIP1 (100668373): huntingtin-interacting protein 1 isoform X1 [K04559]
  STX1A (100676727): LOW QUALITY PROTEIN: syntaxin-1A [K04560]
  SOD2 (100663174): superoxide dismutase [Mn], mitochondrial [K04564; EC 1.15.1.1]
  SOD1 (100675187): superoxide dismutase [Cu-Zn] [K04565; EC 1.15.1.1]
  GRM5 (100676641): LOW QUALITY PROTEIN: metabotropic glutamate receptor 5 [K04604]
  GNAQ (100656672): guanine nucleotide-binding protein G(q) subunit alpha isoform X1 [K04634]
  IFT57 (100660514): intraflagellar transport protein 57 [K04638]
  CLTA (100655060): clathrin light chain A isoform X1 [K04644]
  CLTB (100670478): LOW QUALITY PROTEIN: clathrin light chain B [K04645]
  CLTCL1 (100654462): LOW QUALITY PROTEIN: clathrin heavy chain 2 [K04646]
  CLTC (100655658): clathrin heavy chain 1 [K04646]
  HAP1 (100669585): huntingtin-associated protein 1 isoform X3 [K04647]
  DCTN1 (100656316): LOW QUALITY PROTEIN: dynactin subunit 1 [K04648]
  SP1 (100662543): transcription factor Sp1 [K04684]
  CACNA1B (100660444): voltage-dependent N-type calcium channel subunit alpha-1B [K04849]
  ITPR1 (100665028): LOW QUALITY PROTEIN: inositol 1,4,5-trisphosphate receptor type 1 [K04958]
  KCNJ10 (100673497): ATP-sensitive inward rectifier potassium channel 10 [K05003]
  GRIA1 (100676565): glutamate receptor 1 isoform X2 [K05197]
  GRIA2 (104846717): glutamate receptor 2 [K05198]
  GRIA3 (100658980): glutamate receptor 3 isoform X1 [K05199]
  GRIA4 (100658415): LOW QUALITY PROTEIN: glutamate receptor 4 [K05200]
  GRIN1 (100663779): glutamate receptor ionotropic, NMDA 1 [K05208]
  GRIN2B (100660738): LOW QUALITY PROTEIN: glutamate receptor ionotropic, NMDA 2B [K05210]
  SLC1A2 (100672626): excitatory amino acid transporter 2 isoform X2 [K05613]
  SLC1A3 (100655719): excitatory amino acid transporter 1 [K05614]
  TGM2 (100674157): transglutaminase 2 [K05625; EC 2.3.2.13]
  PLCB3 (100663829): 1-phosphatidylinositol 4,5-bisphosphate phosphodiesterase beta-3 isoform X1 [K05858; EC 3.1.4.11]
  PLCB2 (100668575): LOW QUALITY PROTEIN: 1-phosphatidylinositol 4,5-bisphosphate phosphodiesterase beta-2 [K05858; EC 3.1.4.11]
  PLCB4 (100670617): 1-phosphatidylinositol 4,5-bisphosphate phosphodiesterase beta-4 isoform X3 [K05858; EC 3.1.4.11]
  PLCB1 (100672435): LOW QUALITY PROTEIN: 1-phosphatidylinositol 4,5-bisphosphate phosphodiesterase beta-1 [K05858; EC 3.1.4.11]
  VDAC1 (100663098): voltage-dependent anion-selective channel protein 1 [K05862]
  SLC25A6 (100655324): ADP/ATP translocase 3 [K05863]
  SLC25A4 (100662489): LOW QUALITY PROTEIN: ADP/ATP translocase 1 [K05863]
  SLC25A5 (100664844): ADP/ATP translocase 2 [K05863]
  SLC25A31 (100669563): LOW QUALITY PROTEIN: ADP/ATP translocase 4 [K05863]
  CREB1 (100675162): cyclic AMP-responsive element-binding protein 1 isoform X1 [K05870]
  HDAC1 (100666845): histone deacetylase 1 isoform X2 [K06067; EC 3.5.1.98]
  HDAC2 (100673540): LOW QUALITY PROTEIN: histone deacetylase 2 [K06067; EC 3.5.1.98]
  ADRM1 (100666690): proteasomal ubiquitin receptor ADRM1 [K06691]
  PSMD9 (100676740): 26S proteasome non-ATPase regulatory subunit 9 [K06693]
  PPARGC1A (100654985): peroxisome proliferator-activated receptor gamma coactivator 1-alpha isoform X2 [K07202]
  MTOR (100660112): LOW QUALITY PROTEIN: serine/threonine-protein kinase mTOR [K07203; EC 2.7.11.1]
  TUBAL3 (100658489): LOW QUALITY PROTEIN: tubulin alpha chain-like 3 [K07374]
  100660618: tubulin alpha-3 chain [K07374]
  TUBA8 (100661910): tubulin alpha-8 chain [K07374]
  100665312: tubulin alpha-1 chain-like [K07374]
  TUBA1B (100670303): tubulin alpha-1B chain [K07374]
  100670586: tubulin alpha-1A chain [K07374]
  100670866: tubulin alpha-1C chain [K07374]
  100671911: tubulin alpha-1D chain [K07374]
  100672207: tubulin alpha-4A chain isoform X2 [K07374]
  104846789: tubulin alpha-3 chain [K07374]
  100653679: tubulin beta-2A chain isoform X2 [K07375]
  TUBB1 (100656057): tubulin beta-1 chain [K07375]
  TUBB6 (100666335): tubulin beta-6 chain [K07375]
  100666773: tubulin beta chain-like [K07375]
  100667055: tubulin beta chain-like [K07375]
  TUBB (100670393): LOW QUALITY PROTEIN: tubulin beta chain [K07375]
  100671690: uncharacterized protein LOC100671690 [K07375]
  TUBB4B (104847353): tubulin beta-4B chain [K07375]
  ULK2 (100658155): serine/threonine-protein kinase ULK2 [K08269; EC 2.7.11.1]
  ATG13 (100676048): autophagy-related protein 13 isoform X2 [K08331]
  PIK3R4 (100665644): phosphoinositide 3-kinase regulatory subunit 4 [K08333; EC 2.7.11.1]
  BECN2 (100655829): LOW QUALITY PROTEIN: beclin-2 [K08334]
  BECN1 (100675111): beclin-1 isoform X1 [K08334]
  PPARG (100654408): peroxisome proliferator-activated receptor gamma isoform X1 [K08530]
  100654286: cytochrome c [K08738]
  100657132: cytochrome c [K08738]
  UCP1 (100656582): LOW QUALITY PROTEIN: mitochondrial brown fat uncoupling protein 1 [K08769]
  ERN1 (100668197): serine/threonine-protein kinase/endoribonuclease IRE1 isoform X1 [K08852; EC 2.7.11.1, 3.1.26.-]
  CREB5 (100675079): cyclic AMP-responsive element-binding protein 5 isoform X1 [K09047]
  CREB3L1 (100653565): cyclic AMP-responsive element-binding protein 3-like protein 1 [K09048]
  CREB3L2 (100666211): cyclic AMP-responsive element-binding protein 3-like protein 2 [K09048]
  CREB3L3 (100670574): cyclic AMP-responsive element-binding protein 3-like protein 3 [K09048]
  CREB3L4 (100673694): cyclic AMP-responsive element-binding protein 3-like protein 4 [K09048]
  CREB3 (100677344): cyclic AMP-responsive element-binding protein 3 isoform X1 [K09048]
  REST (100659269): RE1-silencing transcription factor isoform X2 [K09222]
  PPIF (100668630): peptidyl-prolyl cis-trans isomerase F, mitochondrial [K09565; EC 5.2.1.8]
  BBC3 (100671262): LOW QUALITY PROTEIN: bcl-2-binding component 3 [K10132]
  KIF5A (100655323): kinesin heavy chain [K10396; EC 5.6.1.3]
  KIF5C (100658646): kinesin heavy chain isoform X1 [K10396; EC 5.6.1.3]
  KIF5B (100664545): kinesin-1 heavy chain [K10396; EC 5.6.1.3]
  KLC1 (100656290): kinesin light chain 1 isoform X15 [K10407]
  KLC2 (100656819): LOW QUALITY PROTEIN: kinesin light chain 2 [K10407]
  KLC4 (100665650): kinesin light chain 4 [K10407]
  DNAH9 (100653869): dynein heavy chain 9, axonemal [K10408]
  DNAH5 (100654494): LOW QUALITY PROTEIN: dynein heavy chain 5, axonemal [K10408]
  DNAH11 (100656099): LOW QUALITY PROTEIN: dynein heavy chain 11, axonemal [K10408]
  DNAH12 (100657144): dynein heavy chain 12, axonemal [K10408]
  DNAH10 (100661666): dynein heavy chain 10, axonemal [K10408]
  DNAH17 (100662877): LOW QUALITY PROTEIN: dynein heavy chain 17, axonemal [K10408]
  DNAH14 (100663235): dynein heavy chain 14, axonemal [K10408]
  DNAH1 (100664254): LOW QUALITY PROTEIN: dynein heavy chain 1, axonemal [K10408]
  DNAH7 (100668143): LOW QUALITY PROTEIN: dynein heavy chain 7, axonemal [K10408]
  DNAH2 (100669596): dynein heavy chain 2, axonemal [K10408]
  DNAH3 (100669985): dynein heavy chain 3, axonemal [K10408]
  DNAH8 (100674966): dynein heavy chain 8, axonemal [K10408]
  111752521: dynein heavy chain 9, axonemal-like [K10408]
  DNAI1 (100674508): dynein intermediate chain 1, axonemal [K10409]
  DNALI1 (100654335): LOW QUALITY PROTEIN: axonemal dynein light intermediate polypeptide 1 [K10410]
  DNAL1 (100671169): dynein light chain 1, axonemal [K10411]
  DNAL4 (100663831): dynein light chain 4, axonemal [K10412]
  DCTN2 (100655036): dynactin subunit 2 isoform X2 [K10424]
  DCTN3 (100656192): dynactin subunit 3 [K10425]
  DCTN4 (100673543): dynactin subunit 4 [K10426]
  DCTN5 (100671785): dynactin subunit 5 [K10427]
  DCTN6 (100670622): dynactin subunit 6 [K10428]
  SEM1 (100673272): 26S proteasome complex subunit SEM1 [K10881]
  DNAI2 (100660222): dynein intermediate chain 2, axonemal isoform X1 [K11143]
  NDUFB11 (100659182): NADH dehydrogenase [ubiquinone] 1 beta subcomplex subunit 11, mitochondrial [K11351]
  NDUFA12 (100661505): NADH dehydrogenase [ubiquinone] 1 alpha subcomplex subunit 12 [K11352]
  NDUFA13 (100674818): NADH dehydrogenase [ubiquinone] 1 alpha subcomplex subunit 13 isoform X1 [K11353]
  SIN3A (100656026): LOW QUALITY PROTEIN: paired amphipathic helix protein Sin3a [K11644]
  AP2A1 (100666433): AP-2 complex subunit alpha-1 [K11824]
  AP2A2 (100672303): AP-2 complex subunit alpha-2 isoform X1 [K11824]
  AP2B1 (100671481): AP-2 complex subunit beta isoform X1 [K11825]
  AP2M1 (100673877): AP-2 complex subunit mu isoform X1 [K11826]
  AP2S1 (100659317): AP-2 complex subunit sigma [K11827]
  DLG4 (100656811): disks large homolog 4 isoform X6 [K11828]
  RCOR1 (100669272): REST corepressor 1 [K11829]
  TFAM (100664542): transcription factor A, mitochondrial [K11830]
  NRF1 (100669361): nuclear respiratory factor 1 isoform X1 [K11831]
  VDAC2 (100667776): voltage-dependent anion-selective channel protein 2 [K15040]
  VDAC3 (100656308): voltage-dependent anion-selective channel protein 3 [K15041]
  ACTR1A (100656775): alpha-centractin isoform X2 [K16575]
  ACTR1B (100659296): beta-centractin isoform X2 [K16575]
  ACTR10 (100668062): LOW QUALITY PROTEIN: actin-related protein 10 [K16576]
  RB1CC1 (100676265): RB1-inducible coiled-coil protein 1 isoform X1 [K17589]
  ATG14 (100665309): beclin 1-associated autophagy-related key regulator isoform X1 [K17889]
  ATG2B (100655153): autophagy-related protein 2 homolog B isoform X3 [K17906]
  ATG2A (100666014): autophagy-related protein 2 homolog A isoform X1 [K17906]
  WIPI2 (100653866): WD repeat domain phosphoinositide-interacting protein 2 isoform X2 [K17908]
  WIPI1 (100663073): WD repeat domain phosphoinositide-interacting protein 1 isoform X2 [K17908]
  AMBRA1 (100676710): activating molecule in BECN1-regulated autophagy protein 1 isoform X1 [K17985]
  ATG101 (100664422): autophagy-related protein 101 [K19730]
  NRBF2 (100666249): nuclear receptor-binding factor 2 isoform X1 [K21246]
  ULK1 (100677118): LOW QUALITY PROTEIN: serine/threonine-protein kinase ULK1 [K21357; EC 2.7.11.1]

The pathway described above: Huntington disease - Loxodonta africana (African savanna elephant)
KEGG pathway lav05016
Class: Human Diseases > Neurodegenerative disease

Huntington disease (HD) is an autosomal-dominant neurodegenerative disorder that primarily affects medium spiny striatal neurons (MSN). The symptoms are choreiform, involuntary movements, personality changes and dementia. HD is caused by a CAG repeat expansion in the IT15 gene, which results in a long stretch of polyglutamine (polyQ) close to the amino-terminus of the HD protein huntingtin (Htt). Mutant Htt (mHtt) has effects both in the cytoplasm and in the nucleus. Full-length huntingtin is cleaved by proteases in the cytoplasm, leading to the formation of cytoplasmic and neuritic aggregates. mHtt also alters vesicular transport and recycling, causes cytosolic and mitochondrial Ca2+  overload, triggers endoplasmic reticulum stress through proteasomal dysfunction, and impairs autophagy function, increasing neuronal death susceptibility. N-terminal fragments containing the polyQ strech translocate to the nucleus where they impair transcription and induce neuronal death.
